# Protein modification > phosphorylation > protein serine/threonine phosphatase superfamily > PPP Fe-Zn-dependent phosphatase families > PPKL-class phosphatase (BSU/BSL)

Organism: Zea mays
Source: MapMan bin assignment (PLAZA 5.0)

Genes assigned to this bin (5):
LOC100192777 LOC100381465 LOC100383776 LOC103643688 LOC103650267

Identifier: 18.4.25.1.7
Parent bin: Protein modification > phosphorylation > protein serine/threonine phosphatase superfamily > PPP Fe-Zn-dependent phosphatase families
